Organism: Meyerozyma guilliermondii ATCC 6260. Proteins placed by automatic annotation (unreviewed entries).

Sub-pathway: L-tryptophan from chorismate
Step 4 of 5: indole-3-glycerol-phosphate synthase (EC 4.1.1.48); anthranilate synthase (EC 4.1.3.27). Genes: PGUG_01763 (A5DER2)
  1-(2-carboxyphenylamino)-1-deoxy-D-ribulose 5-phosphate + H(+) = (1S,2R)-1-C-(indol-3-yl)glycerol 3-phosphate + CO2 + H2O [RHEA:23476]
  chorismate + L-glutamine = anthranilate + pyruvate + L-glutamate + H(+) [RHEA:21732]
Step 5 of 5: tryptophan synthase (EC 4.2.1.20). Genes: PGUG_04828 (A5DNH7), TRP5 (J7GM22)
  (1S,2R)-1-C-(indol-3-yl)glycerol 3-phosphate + L-serine = D-glyceraldehyde 3-phosphate + L-tryptophan + H2O [RHEA:10532]

Not placed at a step:
Other members. Genes: PGUG_01677 (A5DEH6), PGUG_03626 (A5DK25)

Pathway: L-tryptophan biosynthesis (amino-acid biosynthesis) in Meyerozyma guilliermondii ATCC 6260.
